Organism: Solanum tuberosum
Source: PlantRegMap
Method: promoter motif matches that lie in conserved elements or pass the FunTFBS conservation filter

Targets with a functional binding site (FunTFBS) (333):
PGSC0003DMG400006089, PGSC0003DMG400018933, PGSC0003DMG400040532, PGSC0003DMG400015186, PGSC0003DMG401026419, PGSC0003DMG400040262, PGSC0003DMG400000194, PGSC0003DMG400031040, PGSC0003DMG400000702, PGSC0003DMG400034844, PGSC0003DMG400022219, PGSC0003DMG400008254, PGSC0003DMG400020817, PGSC0003DMG400017233, PGSC0003DMG401024041, PGSC0003DMG400001549, PGSC0003DMG400013416, PGSC0003DMG400037251, PGSC0003DMG400012564, TCTP, PGSC0003DMG400030506, PGSC0003DMG400035883, PGSC0003DMG400018655, PGSC0003DMG400009618, PGSC0003DMG400039128,
PGSC0003DMG400029411, PGSC0003DMG400046413, PGSC0003DMG400039861, PGSC0003DMG400001841, PGSC0003DMG400011089, PGSC0003DMG400034890, PGSC0003DMG400013460, PGSC0003DMG400003318, PGSC0003DMG400013187, PGSC0003DMG400003070, PGSC0003DMG400043095, PGSC0003DMG402032547, PGSC0003DMG400001977, PGSC0003DMG400000138, PGSC0003DMG400040405, PGSC0003DMG400043740, PGSC0003DMG400038085, PGSC0003DMG400006444, PGSC0003DMG400010893, PGSC0003DMG400028024, PGSC0003DMG400019832, PGSC0003DMG400011234, PGSC0003DMG400035665, PGSC0003DMG400043494, PGSC0003DMG400045409,
PGSC0003DMG400001447, PGSC0003DMG400028982, PGSC0003DMG400012489, PGSC0003DMG400021003, PGSC0003DMG401025318, PGSC0003DMG400021099, PGSC0003DMG400007145, PGSC0003DMG400023559, PGSC0003DMG401027166, PGSC0003DMG400018971, PGSC0003DMG400002749, PGSC0003DMG400005091, PGSC0003DMG401002551, PGSC0003DMG400001363, PGSC0003DMG401005827, PGSC0003DMG400044421, PGSC0003DMG400008170, PGSC0003DMG400002362, PGSC0003DMG400038752, PGSC0003DMG400040783, PGSC0003DMG400003128, PGSC0003DMG400016242, PGSC0003DMG400008839, PGSC0003DMG400045354, PGSC0003DMG400016144,
PGSC0003DMG400031373, PGSC0003DMG400046396, PGSC0003DMG400012572, PGSC0003DMG400006175, PGSC0003DMG400044198, PGSC0003DMG402008909, PGSC0003DMG403002270, PGSC0003DMG400016398, PGSC0003DMG401000020, PGSC0003DMG401023504, PGSC0003DMG400046712, PGSC0003DMG400028071, PGSC0003DMG400003727, PGSC0003DMG400003724, PGSC0003DMG400020211, PGSC0003DMG402017980, PGSC0003DMG400035431, PGSC0003DMG400026398, PGSC0003DMG401014396, PGSC0003DMG400013237, PGSC0003DMG400029708, PGSC0003DMG402021412, PGSC0003DMG400036902, PGSC0003DMG401016399, PGSC0003DMG400005040,
PGSC0003DMG400014490, PGSC0003DMG400047186, PGSC0003DMG400002216, PGSC0003DMG400046579, PGSC0003DMG400039178, PGSC0003DMG400043777, PGSC0003DMG400044241, PGSC0003DMG400039297, PGSC0003DMG400010741, PGSC0003DMG400018088, PGSC0003DMG400002716, PGSC0003DMG400045677, PGSC0003DMG400037810, PGSC0003DMG400012021, PGSC0003DMG400012687, PGSC0003DMG400005677, PGSC0003DMG400022819, PGSC0003DMG400019287, PGSC0003DMG400047194, PGSC0003DMG400009907, PGSC0003DMG400015406, PGSC0003DMG400011369, PGSC0003DMG400040010, PGSC0003DMG400040707, PGSC0003DMG400004699,
PGSC0003DMG400011332, PGSC0003DMG400045796, PGSC0003DMG400019162, PGSC0003DMG400027876, PGSC0003DMG400010996, PGSC0003DMG400003248, PGSC0003DMG400000820, PGSC0003DMG400039196, PGSC0003DMG400016465, PGSC0003DMG400005039, PGSC0003DMG400016205, PGSC0003DMG400000753, PGSC0003DMG400042837, PGSC0003DMG401010692, PGSC0003DMG400023033, PGSC0003DMG400006329, PGSC0003DMG400022695, PGSC0003DMG400011463, PGSC0003DMG400025996, PGSC0003DMG400009881, PGSC0003DMG400024032, PGSC0003DMG400025515, PGSC0003DMG400000133, PGSC0003DMG400007731, PGSC0003DMG400029024,
PGSC0003DMG400015756, PGSC0003DMG400006705, PGSC0003DMG400002965, PGSC0003DMG402015259, PGSC0003DMG400021189, PGSC0003DMG400044850, PGSC0003DMG400022513, PGSC0003DMG400039205, PGSC0003DMG400016956, PGSC0003DMG402015362, PGSC0003DMG400006221, PGSC0003DMG400009936, PGSC0003DMG400007856, PGSC0003DMG400002483, PGSC0003DMG400004285, PGSC0003DMG400033055, PGSC0003DMG400034320, PGSC0003DMG400000799, PGSC0003DMG400023323, PGSC0003DMG400002777, PGSC0003DMG400017792, PGSC0003DMG400017907, PGSC0003DMG402030866, PGSC0003DMG400002502, PGSC0003DMG400007975,
PGSC0003DMG400000167, PGSC0003DMG400034308, PGSC0003DMG400039140, PGSC0003DMG400002385, PGSC0003DMG400011551, PGSC0003DMG400016008, PGSC0003DMG400004673, PGSC0003DMG400026829, PGSC0003DMG400035366, PGSC0003DMG402004569, PGSC0003DMG400046242, PGSC0003DMG400028416, PGSC0003DMG401008136, PGSC0003DMG400043953, PGSC0003DMG401016449, PGSC0003DMG400037846, PGSC0003DMG400013441, PGSC0003DMG400006782, PGSC0003DMG400043823, PGSC0003DMG400026948, PGSC0003DMG400041701, PGSC0003DMG400006083, PGSC0003DMG402025754, PGSC0003DMG400022834, PGSC0003DMG400041469,
PGSC0003DMG400030963, rps19, PGSC0003DMG400020269, PGSC0003DMG400012703, PGSC0003DMG400018665, PGSC0003DMG401012772, PGSC0003DMG401021662, PGSC0003DMG400010911, PGSC0003DMG400027635, PGSC0003DMG400017295, PGSC0003DMG401003720, PGSC0003DMG400024901, PGSC0003DMG401010686, PGSC0003DMG400009035, PGSC0003DMG400022634, PGSC0003DMG401019151, PGSC0003DMG400040345, PGSC0003DMG400011058, PGSC0003DMG400022216, PGSC0003DMG400024875, PGSC0003DMG400035146, PGSC0003DMG400022706, PGSC0003DMG402025869, PGSC0003DMG400041394, PGSC0003DMG400019406,
PGSC0003DMG400005971, PGSC0003DMG400038556, PGSC0003DMG400021344, PGSC0003DMG400008048, PGSC0003DMG400036740, PGSC0003DMG401006177, PGSC0003DMG400007711, PGSC0003DMG400005795, PGSC0003DMG400042024, PGSC0003DMG400001998, PGSC0003DMG400015211, PGSC0003DMG402018219, PGSC0003DMG400046316, PGSC0003DMG400014120, PGSC0003DMG400025766, PGSC0003DMG400018919, PGSC0003DMG400043768, PGSC0003DMG400019214, PGSC0003DMG400035826, PGSC0003DMG400027849, PGSC0003DMG400014598, PGSC0003DMG400017420, PGSC0003DMG400008696, PGSC0003DMG400021363, PGSC0003DMG400026214,
PGSC0003DMG400008290, PGSC0003DMG400027317, PGSC0003DMG400028594, PGSC0003DMG400024280, PGSC0003DMG400022211, PGSC0003DMG400004880, PGSC0003DMG400043645, PGSC0003DMG400020122, PGSC0003DMG401008010, PGSC0003DMG400020813, PGSC0003DMG400042385, PGSC0003DMG400024822, PGSC0003DMG402002511, PGSC0003DMG400038026, PGSC0003DMG400046458, PGSC0003DMG400002691, PGSC0003DMG400040492, PGSC0003DMG401008909, PGSC0003DMG400029571, PGSC0003DMG400002165, PGSC0003DMG400016239, PGSC0003DMG400018196, PGSC0003DMG400041336, PGSC0003DMG400028524, PGSC0003DMG400002984,
PGSC0003DMG400045005, PGSC0003DMG400035655, PGSC0003DMG400029793, PGSC0003DMG400004807, PGSC0003DMG400038092, PGSC0003DMG400004209, PGSC0003DMG400033586, MED6, PGSC0003DMG400000398, PGSC0003DMG400042290, PGSC0003DMG400028896, PGSC0003DMG400012966, PGSC0003DMG400022467, PGSC0003DMG400018561, PGSC0003DMG400013010, PGSC0003DMG400002513, PGSC0003DMG400045469, PGSC0003DMG400001690, PGSC0003DMG400011248, PGSC0003DMG400037478, PGSC0003DMG401029595, PGSC0003DMG402033647, PGSC0003DMG400034975, PGSC0003DMG400039876, PGSC0003DMG400006890,
PGSC0003DMG401000306, PGSC0003DMG400039743, PGSC0003DMG400014507, PGSC0003DMG400009533, PGSC0003DMG400019133, PGSC0003DMG402004578, PGSC0003DMG400008589, PGSC0003DMG400042121, PGSC0003DMG400023704, PGSC0003DMG400023374, PGSC0003DMG400000127, PGSC0003DMG400035227, PGSC0003DMG400032567, PGSC0003DMG400004746, PGSC0003DMG400015516, PGSC0003DMG400001463, PGSC0003DMG400028471, PGSC0003DMG400042194, PGSC0003DMG401013075, PGSC0003DMG401002721, PGSC0003DMG400002225, PGSC0003DMG400028273, PGSC0003DMG400016165, PGSC0003DMG400031376, PGSC0003DMG402004019,
PGSC0003DMG400002741, PGSC0003DMG400010813, PGSC0003DMG400039443, PGSC0003DMG400012231, PGSC0003DMG400023698, PGSC0003DMG403028564, PGSC0003DMG400046993, PGSC0003DMG402001309

Targets with a motif in a conserved element (439):
PGSC0003DMG400005987, PGSC0003DMG403002548, PGSC0003DMG400006191, PGSC0003DMG400030421, PGSC0003DMG400009806, PGSC0003DMG400031121, PGSC0003DMG400009015, PGSC0003DMG400028355, PGSC0003DMG401020106, PGSC0003DMG400019280, PGSC0003DMG400044519, PGSC0003DMG400022349, PGSC0003DMG400046434, PGSC0003DMG400003985, PGSC0003DMG400022161, PGSC0003DMG400046261, PGSC0003DMG402003998, PGSC0003DMG401022150, PGSC0003DMG400034490, PGSC0003DMG400023040, PGSC0003DMG402016449, PGSC0003DMG400018624, PGSC0003DMG400023920, PGSC0003DMG400002493, PGSC0003DMG400024630,
PGSC0003DMG400013440, PGSC0003DMG400010951, PGSC0003DMG400027526, PGSC0003DMG400003520, PGSC0003DMG400002802, PGSC0003DMG400026032, PGSC0003DMG400001689, PGSC0003DMG400028648, PGSC0003DMG400025296, PGSC0003DMG400033580, PGSC0003DMG400004953, PGSC0003DMG400001658, PGSC0003DMG400021832, PGSC0003DMG400028559, PGSC0003DMG400020508, PGSC0003DMG400035337, PGSC0003DMG400021682, PGSC0003DMG400010069, PGSC0003DMG400037662, PGSC0003DMG400002837, PGSC0003DMG400025040, PGSC0003DMG400042091, PGSC0003DMG400021653, PGSC0003DMG400030321, PGSC0003DMG400023766,
PGSC0003DMG400028318, PGSC0003DMG400013436, PGSC0003DMG400024599, PGSC0003DMG400030030, PGSC0003DMG400011148, PGSC0003DMG400015200, PGSC0003DMG400010000, PGSC0003DMG400004642, PGSC0003DMG401019261, PGSC0003DMG400013415, PGSC0003DMG400025047, PGSC0003DMG400017185, PGSC0003DMG400031371, PGSC0003DMG400018267, PGSC0003DMG400008441, PGSC0003DMG400030589, PGSC0003DMG400016878, PGSC0003DMG400007552, PGSC0003DMG400009578, PGSC0003DMG400039210, PGSC0003DMG400026911, PGSC0003DMG400039958, PGSC0003DMG401009709, PGSC0003DMG401002654, PGSC0003DMG400007434,
PGSC0003DMG401015202, PGSC0003DMG400004377, PGSC0003DMG400022024, PGSC0003DMG400044826, PGSC0003DMG400013205, PGSC0003DMG400010049, PGSC0003DMG400013391, PGSC0003DMG401029843, PGSC0003DMG400030949, PGSC0003DMG400021581, PGSC0003DMG402005932, PGSC0003DMG400005819, PGSC0003DMG400029314, PGSC0003DMG400019018, PGSC0003DMG400024574, PGSC0003DMG400014029, PGSC0003DMG400046976, PGSC0003DMG400043591, PGSC0003DMG400029135, PGSC0003DMG400035415, PGSC0003DMG402022117, PGSC0003DMG400037589, PGSC0003DMG400013055, PGSC0003DMG400029421, PGSC0003DMG400019279,
PGSC0003DMG400015535, PGSC0003DMG400046153, PGSC0003DMG400030708, PGSC0003DMG400025848, PGSC0003DMG400046756, PGSC0003DMG400030191, PGSC0003DMG400025069, PGSC0003DMG400005098, PGSC0003DMG400019033, PGSC0003DMG400008867, PGSC0003DMG400025119, PGSC0003DMG400005410, PGSC0003DMG400008208, PGSC0003DMG400035370, PGSC0003DMG400014559, PGSC0003DMG400014325, PGSC0003DMG400001084, PGSC0003DMG400014800, PGSC0003DMG400005192, PGSC0003DMG400009964, PGSC0003DMG400012496, PGSC0003DMG400022559, PGSC0003DMG400016520, PGSC0003DMG400011441, PGSC0003DMG400015791,
PGSC0003DMG400011554, PGSC0003DMG400029701, PGSC0003DMG400015950, PGSC0003DMG400030802, PGSC0003DMG400008913, PGSC0003DMG400020657, PGSC0003DMG400029806, PGSC0003DMG400027728, PGSC0003DMG400020217, PGSC0003DMG400005702, PGSC0003DMG400004078, PGSC0003DMG402003179, PGSC0003DMG400030507, PGSC0003DMG400012722, PGSC0003DMG400021421, PGSC0003DMG400009362, PGSC0003DMG400022291, PGSC0003DMG400020262, PGSC0003DMG400020257, PGSC0003DMG400024838, PGSC0003DMG400033609, PGSC0003DMG400001348, PGSC0003DMG400031258, PGSC0003DMG402004944, PGSC0003DMG400001620,
PGSC0003DMG400043061, PGSC0003DMG400005614, PGSC0003DMG400002809, PGSC0003DMG400025776, PGSC0003DMG400014801, PGSC0003DMG400003931, PGSC0003DMG400003068, PGSC0003DMG402030517, PGSC0003DMG400021691, PGSC0003DMG400001298, PGSC0003DMG400007442, PGSC0003DMG400025889, PGSC0003DMG402018664, PGSC0003DMG402011442, PGSC0003DMG400003666, PGSC0003DMG402002106, PGSC0003DMG402010047, PGSC0003DMG400000243, PGSC0003DMG400018834, PGSC0003DMG400039535, PGSC0003DMG400015008, PGSC0003DMG400027695, PGSC0003DMG400020807, PGSC0003DMG400000208, PGSC0003DMG400005315,
PGSC0003DMG400017535, PGSC0003DMG400041998, PGSC0003DMG400045197, PGSC0003DMG402018519, PGSC0003DMG401011945, PGSC0003DMG400023742, PGSC0003DMG403011362, PGSC0003DMG400024775, PGSC0003DMG400033681, PGSC0003DMG400000512, PGSC0003DMG400004280, RBCS, PGSC0003DMG401006284, PGSC0003DMG400016983, PGSC0003DMG400015729, PGSC0003DMG400009779, PGSC0003DMG400014423, PGSC0003DMG400023876, PGSC0003DMG400029313, PGSC0003DMG400017050, PGSC0003DMG400018337, PGSC0003DMG400028255, PGSC0003DMG400005187, PGSC0003DMG400010379, PGSC0003DMG400011055,
PGSC0003DMG400038195, PGSC0003DMG400020561, PGSC0003DMG401022784, PGSC0003DMG400007998, PGSC0003DMG400029565, PGSC0003DMG400026335, PGSC0003DMG400042796, PGSC0003DMG400045527, PGSC0003DMG400014732, PGSC0003DMG400009154, PGSC0003DMG400028611, PGSC0003DMG400031345, PGSC0003DMG400014616, PGSC0003DMG400041193, PGSC0003DMG400013206, PGSC0003DMG400002190, PGSC0003DMG400002958, PGSC0003DMG402021929, PGSC0003DMG400030942, PGSC0003DMG400007362, PGSC0003DMG400012194, PGSC0003DMG401028574, PGSC0003DMG401009896, PGSC0003DMG400009887, PGSC0003DMG400022369,
PGSC0003DMG400000196, PGSC0003DMG400009986, PGSC0003DMG400043220, PGSC0003DMG401020301, PGSC0003DMG401029354, PGSC0003DMG400000558, PGSC0003DMG401017657, PGSC0003DMG400006622, PGSC0003DMG400002336, PGSC0003DMG400013633, PGSC0003DMG400024145, PGSC0003DMG400004028, PGSC0003DMG400024172, PGSC0003DMG400044126, PGSC0003DMG400024750, PGSC0003DMG400042745, PGSC0003DMG400006125, PGSC0003DMG400002552, PGSC0003DMG401000722, PGSC0003DMG400014824, PGSC0003DMG400024885, PGSC0003DMG400010997, PGSC0003DMG400022540, PGSC0003DMG400022992, PGSC0003DMG400020630,
PGSC0003DMG400015351, PGSC0003DMG401024850, PGSC0003DMG400005978, PGSC0003DMG400022771, PGSC0003DMG400019870, PGSC0003DMG403005911, PGSC0003DMG400026430, PGSC0003DMG400015992, PGSC0003DMG400016718, PGSC0003DMG400021956, PGSC0003DMG400000905, PGSC0003DMG400022210, PGSC0003DMG400019297, PGSC0003DMG400006207, PGSC0003DMG400023884, PGSC0003DMG400002035, PGSC0003DMG400035240, PGSC0003DMG400029260, PGSC0003DMG400035320, PGSC0003DMG400022192, PGSC0003DMG400007250, PGSC0003DMG401017464, PGSC0003DMG400014123, PGSC0003DMG400009932, PGSC0003DMG400028384,
PGSC0003DMG400012654, PGSC0003DMG400013609, PGSC0003DMG400004621, PGSC0003DMG400008488, PGSC0003DMG400016444, PGSC0003DMG400034957, PGSC0003DMG400001337, PGSC0003DMG400021676, PGSC0003DMG400033046, PGSC0003DMG403030312, PGSC0003DMG400007953, PGSC0003DMG400037627, PGSC0003DMG400037923, PGSC0003DMG400030318, PGSC0003DMG400026498, PGSC0003DMG400008734, PGSC0003DMG400029566, PGSC0003DMG400013273, PGSC0003DMG400042313, PGSC0003DMG400008253, PGSC0003DMG400019578, PGSC0003DMG400031748, PGSC0003DMG400021289, PGSC0003DMG400018564, PGSC0003DMG400013008,
PGSC0003DMG400024042, PGSC0003DMG400017478, PGSC0003DMG400031460, PGSC0003DMG400033075, PGSC0003DMG400002805, PGSC0003DMG400001443, PGSC0003DMG400012993, PGSC0003DMG400011047, PGSC0003DMG400005846, PGSC0003DMG401001235, PGSC0003DMG400030665, PGSC0003DMG400017608, PGSC0003DMG400011347, PGSC0003DMG400030415, PGSC0003DMG400007558, PGSC0003DMG400024929, PGSC0003DMG400029899, PGSC0003DMG400022213, PGSC0003DMG400029074, PGSC0003DMG401030137, PGSC0003DMG400029343, PGSC0003DMG400004741, PGSC0003DMG400006741, PGSC0003DMG401023672, PGSC0003DMG400003519,
PGSC0003DMG400005479, PGSC0003DMG400030373, PGSC0003DMG400008026, PGSC0003DMG400015542, PGSC0003DMG400014809, PGSC0003DMG400046144, PGSC0003DMG400035172, PGSC0003DMG400026732, PGSC0003DMG400045576, PGSC0003DMG400000663, PGSC0003DMG400023333, PGSC0003DMG401008784, PGSC0003DMG400038451, PGSC0003DMG400026073, PGSC0003DMG400017522, PGSC0003DMG400026371, PGSC0003DMG400024969, PGSC0003DMG400046646, PGSC0003DMG400030585, PGSC0003DMG400025897, PGSC0003DMG400009196, PGSC0003DMG400011836, PGSC0003DMG400014129, PGSC0003DMG400027348, PGSC0003DMG400017482,
PGSC0003DMG400027887, PGSC0003DMG400003304, PGSC0003DMG400022754, PGSC0003DMG400026107, PGSC0003DMG400009068, PGSC0003DMG400001508, PGSC0003DMG400027560, PGSC0003DMG400014383, PGSC0003DMG400016236, PGSC0003DMG400025616, PGSC0003DMG400023330, PGSC0003DMG400022785, PGSC0003DMG400037972, PGSC0003DMG400001042, PGSC0003DMG400009435, PGSC0003DMG400030423, PGSC0003DMG400040619, PGSC0003DMG400028194, PGSC0003DMG402011204, PGSC0003DMG400008916, PGSC0003DMG400027269, PGSC0003DMG400030520, PGSC0003DMG400029390, PGSC0003DMG400012238, PGSC0003DMG400040194,
PGSC0003DMG400019596, PGSC0003DMG400017523, PGSC0003DMG401000859, PGSC0003DMG400015772, PGSC0003DMG400026543, PGSC0003DMG400035128, PGSC0003DMG400011841, PGSC0003DMG401026306, PGSC0003DMG401029257, PGSC0003DMG401003606, PGSC0003DMG401019374, PGSC0003DMG400037424, PGSC0003DMG400016417, PGSC0003DMG400011680, PGSC0003DMG400008256, PGSC0003DMG400005838, PGSC0003DMG400011658, PGSC0003DMG400035389, PGSC0003DMG400017574, NAD(P)H:QR, PGSC0003DMG400008083, PGSC0003DMG400015665, PGSC0003DMG400019257, PGSC0003DMG400018097, PGSC0003DMG400000440,
PGSC0003DMG400027944, PGSC0003DMG400003874, PGSC0003DMG400030879, PGSC0003DMG401012419, PGSC0003DMG400010892, PGSC0003DMG400034591, PGSC0003DMG400016788, PGSC0003DMG400025504, PGSC0003DMG400010703, PGSC0003DMG400016844, PGSC0003DMG400026759, PGSC0003DMG400007990, PGSC0003DMG402010355, PGSC0003DMG400028514, PGSC0003DMG400006959, PGSC0003DMG400019378, PGSC0003DMG400040535, PGSC0003DMG400020151, PGSC0003DMG400026243, PGSC0003DMG400000184, PGSC0003DMG400018596, PGSC0003DMG400044316, PGSC0003DMG400027903, PGSC0003DMG400002144, PGSC0003DMG400001122,
PGSC0003DMG400009501, PGSC0003DMG400027190, PGSC0003DMG400002616, PGSC0003DMG400008181, PGSC0003DMG400013571, PGSC0003DMG400004643, PGSC0003DMG400046804, PGSC0003DMG400041435, PGSC0003DMG400030624, PGSC0003DMG401027184, PGSC0003DMG402024469, PGSC0003DMG400027287, PGSC0003DMG400024629, PGSC0003DMG400028710

Regulon: PGSC0003DMG400018112 targets
